mRNA surveillance pathway - Pongo pygmaeus (Bornean orangutan)
KEGG pathway ppyg03015
Organism: Pongo pygmaeus (Bornean orangutan) (Eukaryotes > Animals > Mammals > Primates)
Genes are placed on KEGG's reference pathway by orthology. The organism may not use every step.
Class: Genetic Information Processing > Translation

Interactions and regulation (reference wiring, genes placed by orthology)
  Key: -> activation, -| inhibition, => induced expression, =| repressed expression, --- binding, -+- dissociation, ..> indirect effect, -/- lost interaction, ... state change.
  NCBP1 --- NCBP2L/NCBP2; UPF1
  NUDT21 --- CPSF7/CPSF6
  CLP1 --- PCF11
  the complex of FIP1L1 + CPSF3 + CPSF2 + CPSF1 + CPSF4L/CPSF4 --- the complex of WDR33 + WDR82/129033719 [WDR82] + PPP1CA/PPP1CC/PPP1CB + SSU72 group (SSU72, SSU72L6, 129008433 [SSU72], 129008617 [SSU72], 129008622 [SSU72], 129008782 [SSU72], 129025215 [SSU72])
  NXF1 group (NXF1, NXF3, 129023802 [NXF], 129024333 [NXF], 129025009 [NXF]) --- NXT1/NXT2
  SYMPK --- the complex of CSTF1 + CSTF2/CSTF2T + CSTF3
  MSI1/MSI2/DAZAP1 --- PABPC3 group (PABPC3, PABPC1L, PABPC1L2B, PABPC5, PABPC4L, PABPC4, PABPC1, 129025284 [PABPC])
  ETF1 --- the complex of UPF1 + UPF2 + UPF3A/UPF3B
  the complex of UPF1 + UPF2 + UPF3A/UPF3B --- GSPT1/GSPT2
  GSPT1/GSPT2 --- PABPC3 group
  SMG1 --- PPP2CA group (PPP2CA, PPP2CB, PPP2R1B, PPP2R1A, PPP2R2D, PPP2R2C, PPP2R2B, PPP2R2A, PPP2R3C, PPP2R3A, PPP2R5B, PPP2R5C, PPP2R5E, PPP2R5A, PPP2R5D, 129024029 [PPP2R3], 129034158 [PPP2R5]); SMG7
  SMG1 -> UPF1 (phosphorylation, binding/association)
  SMG7 --- SMG5; UPF1
  SMG5 --- UPF1
  PPP2CA group --- SMG5; SMG6
  SMG6 --- UPF1
  HBS1L --- PELO

Genes
  RNMT (129019019): (RefSeq) mRNA cap guanine-N7 methyltransferase [K00565; EC 2.1.1.56]
  ETF1 (129037043): peptide chain release factor subunit 1 [K03265]
  GSPT1 (129015420): peptide chain release factor subunit 3 [K03267]
  GSPT2 (129025213): peptide chain release factor subunit 3 [K03267]
  PPP2R1B (129008919): (RefSeq) serine/threonine-protein phosphatase 2A 65 kDa regulatory subunit A beta isoform isoform X2 [K03456]
  PPP2R1A (129019445): (RefSeq) serine/threonine-protein phosphatase 2A 65 kDa regulatory subunit A alpha isoform [K03456]
  PPP2R2D (129006103): (RefSeq) serine/threonine-protein phosphatase 2A 55 kDa regulatory subunit B delta isoform isoform X1 [K04354]
  PPP2R2C (129034916): (RefSeq) protein phosphatase 2, regulatory subunit B, gamma isoform X2 [K04354]
  PPP2R2B (129037387): (RefSeq) serine/threonine-protein phosphatase 2A 55 kDa regulatory subunit B beta isoform isoform X1 [K04354]
  PPP2R2A (129042456): (RefSeq) serine/threonine-protein phosphatase 2A 55 kDa regulatory subunit B alpha isoform isoform X1 [K04354]
  PPP2CA (129036892): (RefSeq) serine/threonine-protein phosphatase 2A catalytic subunit alpha isoform [K04382; EC 3.1.3.16]
  PPP2CB (129042223): (RefSeq) serine/threonine-protein phosphatase 2A catalytic subunit beta isoform isoform X1 [K04382; EC 3.1.3.16]
  SYMPK (129021149): symplekin [K06100]
  PPP1CA (129007095): (RefSeq) serine/threonine-protein phosphatase PP1-alpha catalytic subunit [K06269; EC 3.1.3.16]
  PPP1CC (129009997): (RefSeq) serine/threonine-protein phosphatase PP1-gamma catalytic subunit [K06269; EC 3.1.3.16]
  PPP1CB (129030061): (RefSeq) serine/threonine-protein phosphatase PP1-beta catalytic subunit [K06269; EC 3.1.3.16]
  PELO (129036327): protein pelota [K06965]
  SMG1 (129015282): (RefSeq) serine/threonine-protein kinase SMG1 isoform X1 [K08873; EC 2.7.11.1]
  SMG6 (129018272): (RefSeq) telomerase-binding protein EST1A isoform X1 [K11124; EC 3.1.-.-]
  SMG5 (129032459): (RefSeq) nonsense-mediated mRNA decay factor SMG5 isoform X1 [K11125]
  PPP2R3C (129012296): (RefSeq) serine/threonine-protein phosphatase 2A regulatory subunit B'' subunit gamma isoform X1 [K11583]
  129024029: serine/threonine-protein phosphatase 2A regulatory subunit B'' subunit beta isoform X2 [K11583]
  PPP2R3A (129032783): (RefSeq) serine/threonine-protein phosphatase 2A regulatory subunit B'' subunit alpha isoform X1 [K11583]
  PPP2R5B (129007141): (RefSeq) serine/threonine-protein phosphatase 2A 56 kDa regulatory subunit beta isoform [K11584]
  PPP2R5C (129012225): (RefSeq) serine/threonine-protein phosphatase 2A 56 kDa regulatory subunit gamma isoform isoform X2 [K11584]
  PPP2R5E (129013302): (RefSeq) serine/threonine-protein phosphatase 2A 56 kDa regulatory subunit epsilon isoform isoform X1 [K11584]
  PPP2R5A (129031888): (RefSeq) serine/threonine-protein phosphatase 2A 56 kDa regulatory subunit alpha isoform isoform X1 [K11584]
  129034158: LOW QUALITY PROTEIN: serine/threonine-protein phosphatase 2A 56 kDa regulatory subunit gamma isoform-like [K11584]
  PPP2R5D (129039546): (RefSeq) serine/threonine-protein phosphatase 2A 56 kDa regulatory subunit delta isoform isoform X1 [K11584]
  DDX39B (129038250): spliceosome RNA helicase DDX39B isoform X1 [K12812; EC 5.6.2.7]
  ACIN1 (129012789): apoptotic chromatin condensation inducer in the nucleus isoform X1 [K12875]
  RBM8A (129015421): RNA-binding protein 8A isoform X1 [K12876]
  129012145: protein mago nashi homolog [K12877]
  129017094: protein mago nashi homolog [K12877]
  MAGOH (129036317): protein mago nashi homolog [K12877]
  ALYREF (129018224): THO complex subunit 4 [K12881]
  NCBP1 (129044326): nuclear cap-binding protein subunit 1 isoform X1 [K12882]
  NCBP2L (129025212): nuclear cap-binding protein subunit 2-like [K12883]
  NCBP2 (129032755): nuclear cap-binding protein subunit 2 isoform X2 [K12883]
  EIF4A3 (129017354): eukaryotic initiation factor 4A-III isoform X2 [K13025; EC 5.6.2.7]
  FUS (129015788): (RefSeq) RNA-binding protein FUS isoform X1 [K13098]
  PNN (129013090): pinin [K13114]
  PABPC3 (129011429): (RefSeq) polyadenylate-binding protein 3 [K13126]
  PABPC1L (129021428): (RefSeq) polyadenylate-binding protein 1-like isoform X1 [K13126]
  129025284: polyadenylate-binding protein 1-like 2 [K13126]
  PABPC1L2B (129025290): (RefSeq) polyadenylate-binding protein 1-like 2 [K13126]
  PABPC5 (129025317): (RefSeq) polyadenylate-binding protein 5 [K13126]
  PABPC4L (129035485): (RefSeq) polyadenylate-binding protein 4-like [K13126]
  PABPC4 (129039818): (RefSeq) polyadenylate-binding protein 4 isoform X1 [K13126]
  PABPC1 (129043014): (RefSeq) polyadenylate-binding protein 1 [K13126]
  SRRM1 (129043405): serine/arginine repetitive matrix protein 1 isoform X1 [K13171]
  RNGTT (129038305): (RefSeq) mRNA-capping enzyme isoform X2 [K13917; EC 2.7.7.50, 3.6.1.74]
  NXF1 (129008316): nuclear RNA export factor 1 isoform X2 [K14284]
  129023802: nuclear RNA export factor [K14284]
  129024333: nuclear RNA export factor [K14284]
  NXF3 (129024613): nuclear RNA export factor 3 isoform X1 [K14284]
  129025009: nuclear RNA export factor [K14284]
  NXT1 (129021564): NTF2-related export protein 1 [K14285]
  NXT2 (129025177): NTF2-related export protein 2 isoform X1 [K14285]
  PYM1 (129009300): partner of Y14 and mago isoform X2 [K14294]
  CASC3 (129018287): protein CASC3 [K14323]
  SAP18 (129011284): histone deacetylase complex subunit SAP18 [K14324]
  129032148: histone deacetylase complex subunit SAP18 [K14324]
  RNPS1 (129015982): RNA-binding protein with serine-rich domain 1 isoform X1 [K14325]
  UPF1 (129020531): regulator of nonsense transcripts 1 isoform X1 [K14326; EC 5.6.2.5, 5.6.2.3]
  UPF2 (129045204): regulator of nonsense transcripts 2 isoform X2 [K14327]
  UPF3A (129011839): regulator of nonsense transcripts 3A isoform X1 [K14328]
  UPF3B (129024627): regulator of nonsense transcripts 3B isoform X1 [K14328]
  PAPOLA (129012088): (RefSeq) poly(A) polymerase alpha isoform X1 [K14376; EC 2.7.7.19]
  PAPOLG (129030117): (RefSeq) poly(A) polymerase gamma isoform X1 [K14376; EC 2.7.7.19]
  PAPOLB (129041007): (RefSeq) poly(A) polymerase beta [K14376; EC 2.7.7.19]
  129012817: polyadenylate-binding protein 2 [K14396]
  PABPN1L (129015576): polyadenylate-binding protein 2 [K14396]
  NUDT21 (129016166): cleavage and polyadenylation specificity factor subunit 5 [K14397]
  CPSF7 (129007635): cleavage and polyadenylation specificity factor subunit 6/7 [K14398]
  CPSF6 (129009743): cleavage and polyadenylation specificity factor subunit 6/7 [K14398]
  CLP1 (129007420): (RefSeq) polyribonucleotide 5'-hydroxyl-kinase Clp1 [K14399; EC 2.7.1.78]
  PCF11 (129009004): pre-mRNA cleavage complex 2 protein Pcf11 [K14400]
  CPSF1 (129042955): cleavage and polyadenylation specificity factor subunit 1 [K14401]
  CPSF2 (129012737): cleavage and polyadenylation specificity factor subunit 2 [K14402]
  CPSF3 (129029670): cleavage and polyadenylation specificity factor subunit 3 [K14403; EC 3.1.27.-]
  CPSF4L (129018300): cleavage and polyadenylation specificity factor subunit 4 [K14404]
  CPSF4 (129041689): cleavage and polyadenylation specificity factor subunit 4 [K14404]
  FIP1L1 (129035622): pre-mRNA 3'-end-processing factor FIP1 [K14405]
  CSTF1 (129021620): cleavage stimulation factor subunit 1 [K14406]
  CSTF2 (129024515): cleavage stimulation factor subunit 2 [K14407]
  CSTF2T (129045115): cleavage stimulation factor subunit 2 [K14407]
  CSTF3 (129007150): cleavage stimulation factor subunit 3 [K14408]
  SMG7 (129009823): protein SMG7 [K14409]
  MSI1 (129010070): RNA-binding protein Musashi [K14411]
  MSI2 (129018404): RNA-binding protein Musashi [K14411]
  DAZAP1 (129020679): RNA-binding protein Musashi [K14411]
  HBS1L (129038197): elongation factor 1 alpha-like protein [K14416]
  129033719: COMPASS component SWD2 [K14962]
  WDR82 (129034172): COMPASS component SWD2 [K14962]
  WDR33 (129031180): polyadenylation factor subunit 2 [K15542]
  129008433: RNA polymerase II subunit A C-terminal domain phosphatase SSU72 like protein 4 [K15544; EC 3.1.3.16]
  129008617: RNA polymerase II subunit A C-terminal domain phosphatase SSU72 like protein 4 [K15544; EC 3.1.3.16]
  129008622: RNA polymerase II subunit A C-terminal domain phosphatase SSU72 like protein 4 [K15544; EC 3.1.3.16]
  129008782: RNA polymerase II subunit A C-terminal domain phosphatase SSU72 like protein 2 [K15544; EC 3.1.3.16]
  SSU72 (129010597): (RefSeq) RNA polymerase II subunit A C-terminal domain phosphatase SSU72 [K15544; EC 3.1.3.16]
  129025215: RNA polymerase II subunit A C-terminal domain phosphatase SSU72-like [K15544; EC 3.1.3.16]
  SSU72L6 (129041292): (RefSeq) RNA polymerase II subunit A C-terminal domain phosphatase SSU72 like protein 6 [K15544; EC 3.1.3.16]
  DDX19A (129015752): ATP-dependent RNA helicase DDX19A isoform X1 [K18655; EC 5.6.2.7]
  129015754: ATP-dependent RNA helicase DDX19B isoform X1 [K18655; EC 5.6.2.7]
  GLE1 (129043878): mRNA export factor GLE1 [K18723]
  TARDBP (129008023): TAR DNA-binding protein 43 [K23600]
